Protoporphyrin-IX biosynthesis in Anopheles gambiae

Class: Porphyrin-containing compound metabolism. Proteins placed by automatic annotation (unreviewed entries).

Sub-pathway: 5-aminolevulinate from glycine
Step 1 of 1: 5-aminolevulinate synthase (EC 2.3.1.37). Genes: 1273856 (Q7QBG3)
  succinyl-CoA + glycine + H(+) = 5-aminolevulinate + CO2 + CoA [RHEA:12921]

Sub-pathway: coproporphyrinogen-III from 5-aminolevulinate
Step 1 of 4: porphobilinogen synthase (EC 4.2.1.24). Genes: 1271017 (Q7QGX8)
  2 5-aminolevulinate = porphobilinogen + 2 H2O + H(+) [RHEA:24064]
Step 3 of 4: uroporphyrinogen-III synthase (EC 4.2.1.75). Genes: AGAP008064 (A0A1S4GXX7)
  hydroxymethylbilane = uroporphyrinogen III + H2O [RHEA:18965]
Step 4 of 4: uroporphyrinogen decarboxylase (EC 4.1.1.37). Genes: AGAP011895 (A0A1S4H7R9)
  uroporphyrinogen III + 4 H(+) = coproporphyrinogen III + 4 CO2 [RHEA:19865]

Sub-pathway: protoporphyrin-IX from protoporphyrinogen-IX
Step 1 of 1: protoporphyrinogen oxidase (EC 1.3.3.4). Genes: 1274381 (Q7PQE8)
  protoporphyrinogen IX + 3 O2 = protoporphyrin IX + 3 H2O2 [RHEA:25576]

Not placed at a step:
Other members. Genes: 1278476 (Q7Q2P4), AGAP011080 (A0A1S4H6K0)
